D-tagatose 6-phosphate degradation in Streptococcus pneumoniae R6

Class: Carbohydrate metabolism. Proteins placed by automatic annotation (unreviewed entries).

Sub-pathway: D-glyceraldehyde 3-phosphate and glycerone phosphate from D-tagatose 6-phosphate
Step 1 of 2: tagatose-6-phosphate kinase (EC 2.7.1.144). Genes: fruB (spr0779, Q8DQ96)
  D-tagatofuranose 6-phosphate + ATP = D-tagatofuranose 1,6-bisphosphate + ADP + H(+) [RHEA:12420]
